Pathway: Starch and sucrose metabolism - Phasianus colchicus (Ring-necked pheasant)
KEGG pathway pcoc00500
Organism: Phasianus colchicus (Ring-necked pheasant) (Eukaryotes > Animals > Birds > Galliformes)
Projected from a reference pathway through KEGG orthologs, so not all of it need apply to this organism.
Class: Metabolism > Carbohydrate metabolism

Glycogen biosynthesis, glucose-1P => glycogen/starch (module M00854, complete in this genome):
(1) D-Glucose 1-phosphate => UDP-glucose. UTP + D-Glucose 1-phosphate <=> Diphosphate + UDP-glucose (R00289, EC 2.7.7.9). Catalysed by UTP--glucose-1-phosphate uridylyltransferase: UGP2 (116232727).
(2) UDP-glucose => Amylose. UDP-glucose + Amylose <=> UDP + Amylose (R00292, EC 2.4.1.11). Catalysed by glycogen synthase: GYS2 (116231412), GYS1 (116240352); glycogenin: GYG2 (116230778), GYG1 (116235429).
(3) From the substrate of step 1: D-Glucose 1-phosphate => ADP-glucose. Reaction R00948. No gene is listed for this step.
(4) ADP-glucose => Amylose. Reaction R02421. No gene is listed for this step.
(5) Amylose <=> Starch (R02110, EC 2.4.1.18). Catalysed by 1,4-alpha-glucan branching enzyme: GBE1 (116242106).

Glycogen degradation, glycogen => glucose-6P (module M00855, complete in this genome):
(1) Starch => D-Glucose 1-phosphate. Starch + Orthophosphate <=> Amylose + D-Glucose 1-phosphate (R02111, EC 2.4.1.1). Catalysed by glycogen phosphorylase: PYGL (116234594), 116235294; glycogen debranching enzyme: AGL (116243483).
(2) D-Glucose 1-phosphate <=> D-Glucose 6-phosphate (R08639, EC 5.4.2.2). Catalysed by phosphoglucomutase: PGM1 (116235516).

Further reactions:
- D-Glucose => D-Glucose 6-phosphate. ATP + D-Glucose <=> ADP + D-Glucose 6-phosphate (R00299, EC 2.7.1.1, 2.7.1.2). Catalysed by hexokinase: HK2 (116231303), HK3 (116232077), 116235018, HK1 (116235022); glucokinase: GCK (116231330).
- D-Glucose 6-phosphate => D-Glucose. D-Glucose 6-phosphate + H2O <=> D-Glucose + Orthophosphate (R00303, EC 3.1.3.9). Catalysed by glucose-6-phosphatase: G6PC2 (116232890), G6PC1 (116233583), G6PC3 (116233763).
- D-Glucose 6-phosphate <=> D-Fructose 6-phosphate (R00771, EC 5.3.1.9). Catalysed by glucose-6-phosphate isomerase: GPI (116243645).
- D-Glucose 1-phosphate => alpha-D-Glucose 1,6-bisphosphate. 3-Phospho-D-glyceroyl phosphate + D-Glucose 1-phosphate <=> 3-Phospho-D-glycerate + alpha-D-Glucose 1,6-bisphosphate (R01660, EC 2.7.1.106). Catalysed by glucose-1,6-bisphosphate synthase: PGM2L1 (116237118).
- Cellobiose => D-Glucose. Cellobiose + H2O <=> 2 D-Glucose (R00306, EC 3.2.1.21). Catalysed by beta-glucosidase: 116230012.
- Cellodextrin => Cellobiose + D-Glucose. Cellodextrin + (n-2) H2O <=> (n-2) D-Glucose + Cellobiose (R02887, EC 3.2.1.21). Catalysed by beta-glucosidase: 116230012.
- Starch => D-Glucose. Starch + H2O <=> D-Glucose + Starch (R01790, EC 3.2.1.3). Catalysed by maltase-glucoamylase: SI (116235502).
- Starch <=> Dextrin + Maltose (R02112, EC 3.2.1.1). Catalysed by alpha-amylase: 116243469.
- Maltose => D-Glucose. Maltose + H2O <=> 2 D-Glucose (R00028, EC 3.2.1.20). Catalysed by alpha-glucosidase: 116235496; maltase-glucoamylase: SI; lysosomal alpha-glucosidase: GAA (116232525), 116237588; neutral alpha-glucosidase C: GANC (116229217).
- Dextrin => D-Glucose. Dextrin + H2O <=> D-Glucose + Dextrin (R01791, EC 3.2.1.3). Catalysed by maltase-glucoamylase: SI.
- Maltodextrin => Maltose. Maltodextrin + H2O <=> Maltose (R11262, EC 3.2.1.1). Catalysed by alpha-amylase: 116243469.
- UDP-glucose => D-Glucose 1-phosphate. UDP-glucose + H2O <=> UMP + D-Glucose 1-phosphate (R00287, EC 3.6.1.9). Catalysed by ectonucleotide pyrophosphatase/phosphodiesterase family member 1/3: ENPP3 (116240226), ENPP1 (116240237).
- Sucrose => D-Glucose + D-Fructose. Sucrose + H2O <=> D-Fructose + D-Glucose (R00801, EC 3.2.1.20). Catalysed by alpha-glucosidase: 116235496; maltase-glucoamylase: SI; lysosomal alpha-glucosidase: GAA, 116237588; neutral alpha-glucosidase C: GANC.
- D-Fructose => D-Fructose 6-phosphate. ATP + D-Fructose <=> ADP + D-Fructose 6-phosphate (R00760, EC 2.7.1.1). Catalysed by hexokinase: HK2, HK3, 116235018, HK1.
- beta-D-Glucoside => D-Glucose. beta-D-Glucoside + H2O <=> D-Glucose + ROH (R03527, EC 3.2.1.21). Catalysed by beta-glucosidase: 116230012.

Other genes on the map:
- PGM2 (116225850): phosphoglucomutase-2 [K15779; EC 5.4.2.2, 5.4.2.7]

Modules complete in this genome:
- Glycogen degradation, glycogen => glucose-6P (M00855)
- Glycogen biosynthesis, glucose-1P => glycogen/starch (M00854)
